Organism: Paralysiella testudinis. Proteins placed by automatic annotation (unreviewed entries).

Other members. Genes: lspA (JQU52_00540, A0A892ZM69)

Pathway: lipoprotein biosynthesis (signal peptide cleavage) (protein modification) in Paralysiella testudinis.
